Pathway: Biotin metabolism - Patiria miniata (bat star)
KEGG pathway pmin00780
Organism: Patiria miniata (bat star) (Eukaryotes > Animals > other Deuterostomes > Echinoderms)
Projected from a reference pathway through KEGG orthologs, so not all of it need apply to this organism.
Only part of this genome's gene assignments is listed here.
Class: Metabolism > Metabolism of cofactors and vitamins

Biotin (vitamin H or vitamin B7) is the essential cofactor of biotin-dependent carboxylases, such as pyruvate carboxylase and acetyl-CoA carboxylase. Mammals cannot synthesize biotin, while in bacteria, fungi, and plants it is synthesized from pimelate thioester through different pathways. In E. coli and many organisms, pimelate thioester is derived from malonyl-ACP. The pathway starts with the methylation to malonyl-ACP methyl ester, followed by the fatty acid chain elongation cycle to form pimeloyl-ACP methyl ester, which is then demethylated to form pimeloyl-ACP. Pimeloyl-ACP is converted to biotin through the final four steps in the biotin bicyclic ring assembly, which are conserved among biotin-producing organisms. In B. subtilis, biotin is derived from pimeloyl-ACP formed by oxidative cleavage of long-chain acyl-ACPs. Some bacteria synthesize biotin from pimeloyl-CoA derived from pimelate. Biotin is covalently attached to biotin-dependent carboxylase by biotin protein ligase, also known as holocarboxylase synthase in mammals, to form an active holocarboxylase. After degradation of the biotinylated carboxylase into biocytin, it is further degraded by biotinidase to release free biotin, which is recycled in holocarboxylase synthesis. Biotin is catabolized by beta-oxidation of the valeric acid side chain or oxidation of sulfur in the heterocyclic ring.

Reactions:
- Biotin => Biotinyl-5'-AMP. ATP + Biotin <=> Diphosphate + Biotinyl-5'-AMP (R01074, EC 6.3.4.10, 6.3.4.11, 6.3.4.15, 6.3.4.9). Catalysed by biotin---protein ligase: hlcs (119730526).
- Biotinyl-5'-AMP => Holo-[carboxylase]. Biotinyl-5'-AMP + Apo-[carboxylase] <=> AMP + Holo-[carboxylase] (R05145, EC 6.3.4.10, 6.3.4.11, 6.3.4.15, 6.3.4.9). Catalysed by biotin---protein ligase: hlcs.
